Gut microbiome atlas model msp_1062: Arginine and proline metabolism
Organism: unclassified Oscillibacter (metagenomic species pangenome msp_1062)
18 reactions.
The model file names no subsystems; reactions are grouped by the subsystem or pathway that their identifiers have in BiGG, VMH, KEGG or MetaCyc, so a group may be only a fragment of its pathway.

1. L-Arginine iminohydrolase (rxn00395), EC 3.5.3.6
   H2O + L-Arginine → NH3 + Citrulline  (cytosol)

2. L-Arginine carboxy-lyase (rxn00405), EC 4.1.1.19
   L-Arginine + H+ → CO2 + Agmatine  (cytosol)

3. Agmatine iminohydrolase (rxn01029), EC 3.5.3.12
   H2O + Agmatine → NH3 + N-Carbamoylputrescine  (cytosol)

4. N-Carbamoylputrescine amidohydrolase (rxn00853), EC 3.5.1.53
   H2O + 2 H+ + N-Carbamoylputrescine → CO2 + NH3 + Putrescine  (cytosol)

5. putrescine:2-oxoglutarate aminotransferase (rxn00856), EC 2.6.1.29, 2.6.1.82
   2-Oxoglutarate + Putrescine ⇌ L-Glutamate + 4-Aminobutanal  (cytosol)

6. ATP:L-glutamate 5-phosphotransferase (rxn00179), EC 2.7.2.11
   ATP + L-Glutamate + H+ ⇌ ADP + L-Glutamyl 5-phosphate  (cytosol)

7. L-Glutamate-5-semialdehyde:NADP+ 5-oxidoreductase (phosphorylationg) (rxn02373), EC 1.2.1.41
   NADP + Phosphate + L-Glutamate5-semialdehyde ⇌ NADPH + L-Glutamyl 5-phosphate  (cytosol)

8. 4-aminobutanal:NAD+ 1-oxidoreductase (rxn01851), EC 1.2.1.19, 1.2.1.3
   H2O + NAD + 4-Aminobutanal → NADH + 2 H+ + GABA  (cytosol)

9. N2-Acetyl-L-ornithine amidohydrolase (rxn00469), EC 3.5.1.14, 3.5.1.16
   H2O + N-Acetylornithine → Acetate + Ornithine  (cytosol)

10. Carbamoyl-phosphate:L-ornithine carbamoyltransferase (rxn01019), EC 2.1.3.3
   Ornithine + Carbamoylphosphate → Phosphate + 2 H+ + Citrulline  (cytosol)

11. L-Proline:NAD+ 5-oxidoreductase (rxn00929), EC 1.5.1.2
   NAD + L-Proline ⇌ NADH + H+ + 1-Pyrroline-5-carboxylate  (cytosol)

12. L-Proline:NADP+ 5-oxidoreductase (rxn00931), EC 1.5.1.2
   NADP + L-Proline ⇌ NADPH + H+ + 1-Pyrroline-5-carboxylate  (cytosol)

13. Creatinine amidohydrolase (rxn01374), EC 3.5.2.10
   H2O + Creatinine → Creatine  (cytosol)

14. 4-Guanidinobutanamide amidohydrolase (rxn02275), EC 3.5.1.4
   H2O + 4-Guanidinobutanamide → NH3 + 4-Guanidinobutanoate  (cytosol)

15. trans-4-Hydroxy-L-proline:NAD+ 5-oxidoreductase (rxn02356), EC 1.5.1.2, 1.5.1.12
   NAD + trans-4-Hydroxy-L-proline ⇌ NADH + H+ + 3-Hydroxy-L-1-pyrroline-5-carboxylate  (cytosol)

16. trans-4-Hydroxy-L-proline:NADP+ 5-oxidoreductase (rxn02358), EC 1.5.1.2, 1.5.1.12
   NADP + trans-4-Hydroxy-L-proline ⇌ NADPH + H+ + 3-Hydroxy-L-1-pyrroline-5-carboxylate  (cytosol)

17. N-Acetyl-L-glutamate-5-semialdehyde:NADP+ 5-oxidoreductase (rxn02465), EC 1.2.1.38
   NADP + Phosphate + 2-Acetamido-5-oxopentanoate ⇌ NADPH + n-acetylglutamyl-phosphate  (cytosol)

18. carbamoyl-phosphate:N2-acetyl-L-ornithine carbamoyltransferase (rxn05012), EC 2.1.3.9
   Carbamoylphosphate + N-Acetylornithine → Phosphate + 2 H+ + N-Acetyl-L-citrulline  (cytosol)